Influenza A - Pteropus vampyrus (large flying fox)
KEGG pathway pvp05164
Organism: Pteropus vampyrus (large flying fox) (Eukaryotes > Animals > Mammals > Chiroptera)
Projected from a reference pathway through KEGG orthologs, so not all of it need apply to this organism.
Class: Human Diseases > Infectious disease: viral

Influenza is a contagious respiratory disease caused by influenza virus infection. Influenza A virus is responsible for both annual seasonal epidemics and periodic worldwide pandemics. Novel strains that cause pandemics arise from avian influenza virus by genetic reassortment among influenza viruses and two surface glycoproteins HA and NA form the basis of serologically distinct virus types. The innate immune system recognizes invaded virus through multiple mechanisms. Viral non-structural NS1 protein is a multifunctional virulence factor that interfere IFN-mediated antiviral response. It inhibits IFN production by blocking activation of transcription factors such as NF-kappa B and IRF3. NS1 further inhibits the activation of IFN-induced antiviral genes. PB1-F2 protein is another virulence factor that induce apoptosis of infected cells, which results in life-threatening bronchiolitis.

Interactions and regulation (reference wiring, genes placed by orthology)
DNAJB1 inhibits DNAJC3.
DNAJC3 inhibits EIF2AK2.
EIF2AK2 phosphorylates EIF2S1.
TRIM25/105293421 [TRIM25] activates RIGI by ubiquitination.
RIGI activates MAVS.
MAVS indirectly activates CHUK/IKBKB/IKBKG.
MAVS activates TRAF3.
CHUK/IKBKB/IKBKG phosphorylates NFKBIB/NFKBIA.
NFKBIB/NFKBIA dissociates from NFKB1/RELA.
NFKB1/RELA induces expression of IL1A/IL1B, IL6, IL12A/IL12B, TNF, CXCL8, 105291966 [CCL2], CCL5, 105292357 [CXCL10], ICAM1, 105298437 [IFNA] group (105298437 [IFNA], 105309143 [IFNA], 105309144 [IFNA], 105309148 [IFNA]) and IFNB1.
TRAF3 activates the complex of TBK1 + IKBKE.
The complex of TBK1 + IKBKE activates IRF3 by phosphorylation.
IRF3 induces expression of 105298437 [IFNA] group and IFNB1.
TLR4 activates TICAM1.
TICAM1 indirectly activates CHUK/IKBKB/IKBKG.
TLR7 activates MYD88.
MYD88 activates IRAK4.
IRAK4 activates CHUK/IKBKB and CHUK.
CHUK is linked to IRF7 (relation type not given).
IRF7 induces expression of 105298437 [IFNA] group and IFNB1.
CHUK/IKBKB phosphorylates NFKBIB/NFKBIA.
TLR3 activates TICAM1.
IFIH1 activates MAVS.
CALCOCO2 inhibits TBK1.
105298437 [IFNA] group activates IFNAR1/IFNAR2.
IFNAR1/IFNAR2 binds JAK1/TYK2.
JAK1/TYK2 activates STAT1/STAT2 by phosphorylation.
STAT1/STAT2 binds IRF9.
IRF9 induces expression of MX1/MX2, OAS2/105289237 [OAS], ADAR and PML.
IFNB1 activates IFNAR1/IFNAR2.
IFNG activates IFNGR1/IFNGR2.
IFNGR1/IFNGR2 binds JAK1/JAK2.
JAK1/JAK2 activates STAT1 by phosphorylation.
SOCS3 inhibits STAT1/STAT2.
TNFSF10 activates TNFRSF10B.
TNFRSF10B activates the complex of FADD + TRADD.
The complex of FADD + TRADD activates CASP8.
CASP8 activates BID and CASP3.
BID activates BAX and 105301000 [BAK]/111728746 [BAK].
105301000 [BAK]/111728746 [BAK] activates 105293163 [CYC].
105293163 [CYC] activates CASP9.
CASP9 activates CASP3.
BAX activates 105293163 [CYC].
CASP1 indirectly activates IL1B, IL18 and IL33.
PIK3R2 group (PIK3R2, PIK3R1, PIK3CD, PIK3CA, PIK3CB, 105297140 [PIK3R1_2_3]) activates Phosphatidylinositol-3,4,5-trisphosphate.
Phosphatidylinositol-3,4,5-trisphosphate activates AKT3/AKT1/105300159 [AKT].
105290922 [CIITA] induces expression of 105300960 [MHC2] group (105300960 [MHC2], 105300961 [MHC2], 105300962 [MHC2], 105300964 [MHC2], 105300969 [MHC2], 105300971 [MHC2], 105300973 [MHC2], 105301004 [MHC2], 105301039 [MHC2], 105305274 [MHC2], 105305333 [MHC2], 105309227 [MHC2], 105310204 [MHC2], 105310338 [MHC2]).
FASLG activates FAS.
FAS activates the complex of FADD + TRADD.
RSAD2 inhibits FDPS.
APAF1 activates CASP9.
PRKCA indirectly activates RAF1.
RAF1 activates MAP2K1/MAP2K2 by phosphorylation.
MAP2K1/MAP2K2 activates MAPK1/MAPK3 by phosphorylation.

Genes
APAF1 (105288270): apoptotic protease-activating factor 1 [K02084]
CCND3 (105288434): G1/S-specific cyclin-D3 [K10152]
DNAJC3 (105289019): dnaJ homolog subfamily C member 3 isoform X1 [K09523]
105289237: 2'-5'-oligoadenylate synthase 1-like [K14216; EC 2.7.7.84]
STAT1 (105289309): signal transducer and activator of transcription 1-alpha/beta [K11220]
MAPK1 (105289326): mitogen-activated protein kinase 1 isoform X2 [K04371; EC 2.7.11.24]
OAS2 (105289390): LOW QUALITY PROTEIN: 2'-5'-oligoadenylate synthase 2 [K14216; EC 2.7.7.84]
IFNGR1 (105289469): interferon gamma receptor 1 [K05132]
IL12B (105289903): interleukin-12 subunit beta [K05425]
KPNA6 (105290565): importin subunit alpha-7 isoform X3 [K15042]
105290922: MHC class II transactivator [K08060; EC 2.7.11.1]
IFIH1 (105291001): interferon-induced helicase C domain-containing protein 1 isoform X1 [K12647; EC 5.6.2.6]
105291966: C-C motif chemokine 2 [K14624]
CXCL8 (105292339): interleukin-8 [K10030]
105292357: C-X-C motif chemokine 10 [K12671]
TMPRSS11D (105292465): transmembrane protease serine 11D [K09641; EC 3.4.21.-]
TLR4 (105292652): toll-like receptor 4 [K10160]
RNASEL (105292873): 2-5A-dependent ribonuclease isoform X1 [K01165]
EIF2AK2 (105292967): interferon-induced, double-stranded RNA-activated protein kinase [K16195; EC 2.7.11.1]
NFKB1 (105293029): nuclear factor NF-kappa-B p105 subunit isoform X1 [K02580]
FAS (105293104): tumor necrosis factor receptor superfamily member 6 isoform X5 [K04390]
IL6 (105293152): interleukin-6 isoform X2 [K05405]
105293163: cytochrome c [K08738]
105293421: tripartite motif-containing protein 25 [K10652; EC 2.3.2.27]
SOCS3 (105293447): suppressor of cytokine signaling 3 [K04696]
SLC25A31 (105293469): ADP/ATP translocase 4 [K05863]
KPNA7 (105293637): importin subunit alpha-8 [K15043]
VDAC1 (105293648): voltage-dependent anion-selective channel protein 1 [K05862]
TLR7 (105293980): toll-like receptor 7 [K05404]
CASP9 (105294412): caspase-9 [K04399; EC 3.4.22.62]
CDK6 (105294446): cyclin-dependent kinase 6 isoform X1 [K02091; EC 2.7.11.22]
ACTB (105294565): actin, cytoplasmic 1 isoform X1 [K05692]
105294634: exportin-1 [K14290]
TLR3 (105294691): toll-like receptor 3 [K05401]
SLC25A4 (105294703): ADP/ATP translocase 1 [K05863]
CASP3 (105294710): caspase-3 [K02187; EC 3.4.22.56]
KPNA5 (105295199): importin subunit alpha-6 isoform X1 [K15042]
TRIM25 (105295372): E3 ubiquitin/ISG15 ligase TRIM25 [K10652; EC 2.3.2.27]
105295516: ADP/ATP translocase 3-like [K05863]
IL18 (105295631): interleukin-18 [K05482]
MYD88 (105295639): myeloid differentiation primary response protein MyD88 [K04729]
IFNGR2 (105295851): interferon gamma receptor 2 isoform X1 [K05133]
IFNAR1 (105295861): interferon alpha/beta receptor 1 [K05130]
TNFRSF1A (105295979): tumor necrosis factor receptor superfamily member 1A [K03158]
FDPS (105296361): farnesyl pyrophosphate synthase isoform X1 [K00787; EC 2.5.1.1, 2.5.1.10]
ADAR (105296385): double-stranded RNA-specific adenosine deaminase isoform X1 [K12968; EC 3.5.4.37]
PIK3R2 (105296605): phosphatidylinositol 3-kinase regulatory subunit beta [K02649]
TNFRSF10B (105296657): tumor necrosis factor receptor superfamily member 10B [K04722]
105297140: phosphatidylinositol 3-kinase regulatory subunit gamma isoform X1 [K02649]
IL33 (105297217): interleukin-33 [K12967]
BID (105297238): BH3-interacting domain death agonist isoform X2 [K04726]
CASP1 (105297444): caspase-1 isoform X1 [K01370; EC 3.4.22.36]
IRAK4 (105297485): interleukin-1 receptor-associated kinase 4 isoform X1 [K04733; EC 2.7.11.1]
PRKCA (105297702): protein kinase C alpha type isoform X1 [K02677; EC 2.7.11.13]
KPNA2 (105297709): importin subunit alpha-1 [K15043]
NXF1 (105297818): nuclear RNA export factor 1 isoform X1 [K14284]
RELA (105297999): transcription factor p65 [K04735]
EP300 (105298051): histone acetyltransferase p300 isoform X1 [K04498; EC 2.3.1.48]
CASP8 (105298127): caspase-8 [K04398; EC 3.4.22.61]
JAK1 (105298360): tyrosine-protein kinase JAK1 isoform X1 [K11217; EC 2.7.10.2]
105298437: interferon alpha [K05414]
MAVS (105298539): mitochondrial antiviral-signaling protein [K12648]
AKT3 (105298702): RAC-gamma serine/threonine-protein kinase isoform X1 [K04456; EC 2.7.11.1]
RAE1 (105298779): mRNA export factor [K14298]
KPNA1 (105298892): importin subunit alpha-5 [K23940]
RAF1 (105299021): RAF proto-oncogene serine/threonine-protein kinase isoform X1 [K04366; EC 2.7.11.1]
TRAF3 (105299274): TNF receptor-associated factor 3 isoform X1 [K03174]
PIK3R1 (105299371): phosphatidylinositol 3-kinase regulatory subunit alpha isoform X3 [K02649]
FASLG (105299797): tumor necrosis factor ligand superfamily member 6 [K04389]
PABPN1L (105299909): embryonic polyadenylate-binding protein 2 [K14396]
105300159: RAC-beta serine/threonine-protein kinase isoform X2 [K04456; EC 2.7.11.1]
NFKBIB (105300180): NF-kappa-B inhibitor beta [K02581]
PABPN1 (105300542): polyadenylate-binding protein 2 [K14396]
TMPRSS2 (105300585): transmembrane protease serine 2 [K09633; EC 3.4.21.122]
MX1 (105300586): interferon-induced GTP-binding protein Mx1 [K14754]
MX2 (105300587): interferon-induced GTP-binding protein Mx2 [K14754]
IKBKE (105300734): LOW QUALITY PROTEIN: inhibitor of nuclear factor kappa-B kinase subunit epsilon [K07211; EC 2.7.11.10]
105300960: HLA class II histocompatibility antigen, DQ alpha 2 chain-like [K06752]
105300961: HLA class II histocompatibility antigen, DQ beta 1 chain isoform X1 [K06752]
105300962: HLA class II histocompatibility antigen, DQ alpha 2 chain-like [K06752]
105300964: HLA class II histocompatibility antigen, DO beta chain [K06752]
105300969: HLA class II histocompatibility antigen, DM beta chain [K06752]
105300971: HLA class II histocompatibility antigen, DM alpha chain isoform X3 [K06752]
105300973: HLA class II histocompatibility antigen, DO alpha chain isoform X1 [K06752]
105301000: bcl-2 homologous antagonist/killer [K14021]
105301004: LOW QUALITY PROTEIN: DLA class II histocompatibility antigen, DR-1 beta chain-like [K06752]
IKBKB (105301022): inhibitor of nuclear factor kappa-B kinase subunit beta [K07209; EC 2.7.11.10]
105301039: LOW QUALITY PROTEIN: HLA class II histocompatibility antigen, DP beta 1 chain [K06752]
TICAM1 (105301058): TIR domain-containing adapter molecule 1 [K05842]
TBK1 (105301118): serine/threonine-protein kinase TBK1 isoform X1 [K05410; EC 2.7.11.10]
ACTG1 (105301152): actin, cytoplasmic 2 [K05692]
IFNAR2 (105301255): interferon alpha/beta receptor 2 isoform X1 [K05131]
IFNG (105301262): interferon gamma [K04687]
NXT2 (105301584): NTF2-related export protein 2 isoform X1 [K14285]
IRF3 (105301733): interferon regulatory factor 3 [K05411]
BAX (105301762): apoptosis regulator BAX isoform X1 [K02159]
IKBKG (105302532): NF-kappa-B essential modulator [K07210]
STAT2 (105302576): signal transducer and activator of transcription 2 isoform X2 [K11221]
NXT1 (105302816): NTF2-related export protein 1 [K14285]
CREBBP (105303098): CREB-binding protein [K04498; EC 2.3.1.48]
NFKBIA (105303182): NF-kappa-B inhibitor alpha [K04734]
JAK2 (105303192): tyrosine-protein kinase JAK2 [K04447; EC 2.7.10.2]
105303290: tryptase alpha/beta-1-like [K01340; EC 3.4.21.59]
NUP98 (105303668): nuclear pore complex protein Nup98-Nup96 isoform X1 [K14297]
AKT1 (105303899): RAC-alpha serine/threonine-protein kinase [K04456; EC 2.7.11.1]
IL1A (105303981): interleukin-1 alpha [K04383]
IL1B (105303982): interleukin-1 beta [K04519]
105304122: anionic trypsin-like [K01312; EC 3.4.21.4]
PYCARD (105304504): apoptosis-associated speck-like protein containing a CARD isoform X1 [K12799]
MAPK3 (105304566): mitogen-activated protein kinase 3 isoform X1 [K04371; EC 2.7.11.24]
CHUK (105304619): inhibitor of nuclear factor kappa-B kinase subunit alpha isoform X1 [K04467; EC 2.7.11.10]
CCL5 (105304977): C-C motif chemokine 5 [K12499]
105305274: HLA class II histocompatibility antigen, DR alpha chain [K06752]
TNF (105305325): tumor necrosis factor [K03156]
105305333: DLA class II histocompatibility antigen, DR-1 beta chain [K06752]
SLC25A5 (105305546): ADP/ATP translocase 2 [K05863]
ICAM1 (105305590): intercellular adhesion molecule 1 [K06490]
TYK2 (105305596): non-receptor tyrosine-protein kinase TYK2 isoform X1 [K11219; EC 2.7.10.2]
PLG (105305678): plasminogen [K01315; EC 3.4.21.7]
TRADD (105305700): tumor necrosis factor receptor type 1-associated DEATH domain protein [K03171]
TNFSF10 (105305707): tumor necrosis factor ligand superfamily member 10 [K04721]
IL12A (105305876): interleukin-12 subunit alpha [K05406]
IRF7 (105305954): interferon regulatory factor 7 [K09447]
RSAD2 (105306179): radical S-adenosyl methionine domain-containing protein 2 [K15045]
RIGI (105306475): probable ATP-dependent RNA helicase DDX58 [K12646; EC 5.6.2.6]
MAP2K2 (105306744): dual specificity mitogen-activated protein kinase kinase 2 [K04369; EC 2.7.12.2]
PML (105306822): protein PML isoform X3 [K10054; EC 2.3.2.-]
PIK3CD (105307215): phosphatidylinositol 4,5-bisphosphate 3-kinase catalytic subunit delta isoform isoform X1 [K00922; EC 2.7.1.153]
CALCOCO2 (105307243): calcium-binding and coiled-coil domain-containing protein 2 isoform X4 [K21348]
CDK4 (105307393): cyclin-dependent kinase 4 isoform X2 [K02089; EC 2.7.11.22]
FADD (105307475): FAS-associated death domain protein [K02373]
PIK3CA (105307575): phosphatidylinositol 4,5-bisphosphate 3-kinase catalytic subunit alpha isoform [K00922; EC 2.7.1.153]
RAB11B (105307715): ras-related protein Rab-11B [K07905]
HNRNPUL1 (105307943): heterogeneous nuclear ribonucleoprotein U-like protein 1 isoform X1 [K15047]
105308002: ADP/ATP translocase 3 [K05863]
NXF5 (105308073): nuclear RNA export factor 5 [K14284]
EIF2S1 (105308244): eukaryotic translation initiation factor 2 subunit 1 [K03237]
105308400: exportin-1 [K14290]
DNAJB1 (105308510): dnaJ homolog subfamily B member 1 [K09507]
105308818: protein kinase C beta type [K19662; EC 2.7.11.13]
NLRX1 (105308865): NLR family member X1 isoform X1 [K12653]
PIK3CB (105308956): phosphatidylinositol 4,5-bisphosphate 3-kinase catalytic subunit beta isoform isoform X2 [K00922; EC 2.7.1.153]
IFNB1 (105309141): interferon beta [K05415]
105309143: interferon alpha [K05414]
105309144: interferon alpha [K05414]
105309148: interferon alpha [K05414]
105309227: HLA class II histocompatibility antigen, DR beta 5 chain-like [K06752]
TMPRSS4 (105309266): transmembrane protease serine 4 [K09635; EC 3.4.21.-]
NLRP3 (105309343): NACHT, LRR and PYD domains-containing protein 3 [K12800]
IRF9 (105309384): interferon regulatory factor 9 isoform X1 [K04693]
CPSF4 (105309435): cleavage and polyadenylation specificity factor subunit 4 isoform X4 [K14404]
MAP2K1 (105309827): dual specificity mitogen-activated protein kinase kinase 1 isoform X1 [K04368; EC 2.7.12.2]
RAB11A (105309896): ras-related protein Rab-11A [K07904]
105310204: SLA class II histocompatibility antigen, DQ haplotype D alpha chain-like [K06752]
105310338: HLA class II histocompatibility antigen, DQ beta 1 chain-like [K06752]
105310788: nuclear RNA export factor [K14284]
111728746: bcl-2 homologous antagonist/killer-like [K14021]

Compounds on the reference map, across all species
Hydrogen peroxide; H+; Phosphatidylinositol-3,4,5-trisphosphate

Diseases
Influenza (H00398)
Avian influenza (H00399)

Related pathways
Terpenoid backbone biosynthesis; Nucleocytoplasmic transport; mRNA surveillance pathway; MAPK signaling pathway; Cell cycle; Endocytosis; Apoptosis; Toll-like receptor signaling pathway; NOD-like receptor signaling pathway; RIG-I-like receptor signaling pathway; JAK-STAT signaling pathway; Viral myocarditis
